Pathway: Citrate cycle (TCA cycle) - Halalkaliarchaeum desulfuricum
KEGG pathway hdf00020
Organism: Halalkaliarchaeum desulfuricum (Prokaryotes > Archaea > Methanobacteriota > Halalkaliarchaeum)
The steps and any description are KEGG's general ones. This genome's genes are matched to them by orthology.
Class: Metabolism > Carbohydrate metabolism

The citrate cycle (TCA cycle, Krebs cycle) is an important aerobic pathway for the final steps of the oxidation of carbohydrates and fatty acids. The cycle starts with acetyl-CoA, the activated form of acetate, derived from glycolysis and pyruvate oxidation for carbohydrates and from beta oxidation of fatty acids. The two-carbon acetyl group in acetyl-CoA is transferred to the four-carbon compound of oxaloacetate to form the six-carbon compound of citrate. In a series of reactions two carbons in citrate are oxidized to CO2 and the reaction pathway supplies NADH for use in the oxidative phosphorylation and other metabolic processes. The pathway also supplies important precursor metabolites including 2-oxoglutarate. At the end of the cycle the remaining four-carbon part is transformed back to oxaloacetate. According to the genome sequence data, many organisms seem to lack genes for the full cycle, but contain genes for specific segments.

Citrate cycle (TCA cycle, Krebs cycle) (module M00009, complete in this genome)
1. Acetyl-CoA + Oxaloacetate <=> Citrate. Citrate + CoA <=> Acetyl-CoA + H2O + Oxaloacetate (R00351, EC 2.3.3.1, 2.3.3.5). Catalysed by citrate synthase: gltA2 (AArcSl_0703), gltA (AArcSl_0433).
2. Citrate <=> Isocitrate. Citrate <=> cis-Aconitate + H2O (R01325, EC 4.2.1.3). Catalysed by aconitate hydratase: acnA (AArcSl_0997), acnA2 (AArcSl_3094). Then: Isocitrate <=> cis-Aconitate + H2O (R01900, EC 4.2.1.3). Catalysed by aconitate hydratase: acnA, acnA2. Alternatively: Citrate <=> Isocitrate (R01324, EC 4.2.1.3). Catalysed by aconitate hydratase: acnA, acnA2.
3. Isocitrate => 2-Oxoglutarate. Isocitrate + NADP+ <=> Oxalosuccinate + NADPH + H+ (R01899, EC 1.1.1.42). Catalysed by isocitrate dehydrogenase: icd (AArcSl_2019). Then: Oxalosuccinate <=> 2-Oxoglutarate + CO2 (R00268, EC 1.1.1.42). Catalysed by isocitrate dehydrogenase: icd. Alternatively: Isocitrate + NADP+ <=> 2-Oxoglutarate + CO2 + NADPH + H+ (R00267, EC 1.1.1.42). Catalysed by isocitrate dehydrogenase: icd.
4. 2-Oxoglutarate + Enzyme N6-(lipoyl)lysine => [Dihydrolipoyllysine-residue succinyltransferase] S-succinyldihydrolipoyllysine. Reaction R00621 then R03316 or R01700. No gene is listed for this step.
5. [Dihydrolipoyllysine-residue succinyltransferase] S-succinyldihydrolipoyllysine <=> Succinyl-CoA + Enzyme N6-(dihydrolipoyl)lysine. Reaction R02570. No gene is listed for this step.
6. Enzyme N6-(dihydrolipoyl)lysine <=> Enzyme N6-(lipoyl)lysine. Enzyme N6-(dihydrolipoyl)lysine + NAD+ <=> Enzyme N6-(lipoyl)lysine + NADH + H+ (R07618, EC 1.8.1.4). Catalysed by dihydrolipoyl dehydrogenase: pdhD (AArcSl_0408).
* Alternative to steps 4-5: 2-Oxoglutarate <=> Succinyl-CoA. 2 Reduced ferredoxin + Succinyl-CoA + CO2 + 2 H+ <=> 2 Oxidized ferredoxin + 2-Oxoglutarate + CoA (R01197, EC 1.2.7.11, 1.2.7.3). Catalysed by 2-oxoglutarate/2-oxoacid ferredoxin oxidoreductase subunit alpha: oorA (AArcSl_1540), oorA2 (AArcSl_1852), oorA3 (AArcSl_2425); 2-oxoglutarate/2-oxoacid ferredoxin oxidoreductase subunit beta: oorB (AArcSl_1539), oorB2 (AArcSl_1853), oorB3 (AArcSl_2424); 2-oxoglutarate ferredoxin oxidoreductase subunit delta: oorD (AArcSl_1851), oorD2 (AArcSl_2426); 2-oxoglutarate ferredoxin oxidoreductase subunit gamma: oorC (AArcSl_1854).
7. Succinyl-CoA <=> Succinate. ATP + Succinate + CoA <=> ADP + Orthophosphate + Succinyl-CoA (R00405, EC 6.2.1.5). Catalysed by succinyl-CoA synthetase alpha subunit: sucD (AArcSl_1161); succinyl-CoA synthetase beta subunit: sucC (AArcSl_1162).
8. Succinate <=> Fumarate. Quinone + Succinate <=> Hydroquinone + Fumarate (R02164, EC 1.3.5.1). Catalysed by succinate dehydrogenase flavoprotein subunit: sdhA (AArcSl_1133), sdhA2 (AArcSl_1134); succinate dehydrogenase iron-sulfur subunit: sdhB (AArcSl_1135); succinate dehydrogenase cytochrome b subunit: sdhC (AArcSl_1137); succinate dehydrogenase membrane anchor subunit: sdhD (AArcSl_1136).
9. Fumarate <=> (S)-Malate. (S)-Malate <=> Fumarate + H2O (R01082, EC 4.2.1.2). Catalysed by fumarate hydratase, class II: fumC (AArcSl_0769).
10. (S)-Malate <=> Oxaloacetate. (S)-Malate + NAD+ <=> Oxaloacetate + NADH + H+ (R00342, EC 1.1.1.37). Catalysed by malate dehydrogenase: mdh (AArcSl_1828).

Pyruvate oxidation, pyruvate => acetyl-CoA (module M00307, complete in this genome)
1. Pyruvate + Thiamin diphosphate => 2-(alpha-Hydroxyethyl)thiamine diphosphate. Pyruvate + Thiamin diphosphate <=> 2-(alpha-Hydroxyethyl)thiamine diphosphate + CO2 (R00014, EC 1.2.4.1). Catalysed by pyruvate dehydrogenase E1 component subunit alpha: pdhA2 (AArcSl_1433), pdhA (AArcSl_0405); pyruvate dehydrogenase E1 component subunit beta: pdhB (AArcSl_0406).
2. 2-(alpha-Hydroxyethyl)thiamine diphosphate + Enzyme N6-(lipoyl)lysine <=> [Dihydrolipoyllysine-residue acetyltransferase] S-acetyldihydrolipoyllysine + Thiamin diphosphate (R03270, EC 1.2.4.1). Catalysed by pyruvate dehydrogenase E1 component subunit alpha: pdhA2, pdhA; pyruvate dehydrogenase E1 component subunit beta: pdhB.
3. [Dihydrolipoyllysine-residue acetyltransferase] S-acetyldihydrolipoyllysine <=> Acetyl-CoA + Enzyme N6-(dihydrolipoyl)lysine. Acetyl-CoA + Enzyme N6-(dihydrolipoyl)lysine <=> CoA + [Dihydrolipoyllysine-residue acetyltransferase] S-acetyldihydrolipoyllysine (R02569, EC 2.3.1.12). Catalysed by pyruvate dehydrogenase E2 component (dihydrolipoyllysine-residue acetyltransferase): pdhC (AArcSl_0407).
* Alternative to steps 1-3: Pyruvate => Acetyl-CoA. Pyruvate + CoA + NAD+ <=> Acetyl-CoA + CO2 + NADH + H+ (R00209, EC 1.2.1.104). Catalysed by pyruvate dehydrogenase E1 component subunit alpha: pdhA2, pdhA; pyruvate dehydrogenase E1 component subunit beta: pdhB; dihydrolipoyl dehydrogenase: pdhD; pyruvate dehydrogenase E2 component (dihydrolipoyllysine-residue acetyltransferase): pdhC. Alternatively: 2 Reduced ferredoxin + Acetyl-CoA + CO2 + 2 H+ <=> 2 Oxidized ferredoxin + Pyruvate + CoA (R01196, EC 1.2.7.1, 1.2.7.11). Catalysed by pyruvate ferredoxin oxidoreductase alpha subunit: porA3 (AArcSl_1848), porA (AArcSl_0120), porA2 (AArcSl_1132); pyruvate ferredoxin oxidoreductase beta subunit: porB2 (AArcSl_1131), porB (AArcSl_0121), porB3 (AArcSl_1849); pyruvate ferredoxin oxidoreductase delta subunit: porD (AArcSl_0119), porD2 (AArcSl_1847); pyruvate ferredoxin oxidoreductase gamma subunit: porG2 (AArcSl_1846), porG (AArcSl_0118); 2-oxoglutarate/2-oxoacid ferredoxin oxidoreductase subunit alpha: oorA, oorA2, oorA3; 2-oxoglutarate/2-oxoacid ferredoxin oxidoreductase subunit beta: oorB, oorB2, oorB3.
4. Enzyme N6-(dihydrolipoyl)lysine <=> Enzyme N6-(lipoyl)lysine. Reaction R07618 (pdhD), as in step 6 of module M00009.

Compounds on the reference map, across all species
Pyruvate; Acetyl-CoA; 2-Oxoglutarate; Oxaloacetate; Succinate; Thiamin diphosphate; Phosphoenolpyruvate; Succinyl-CoA; Fumarate; (S)-Malate; Citrate; Isocitrate; cis-Aconitate; 2-(alpha-Hydroxyethyl)thiamine diphosphate; Oxalosuccinate; 3-Carboxy-1-hydroxypropyl-ThPP; Enzyme N6-(lipoyl)lysine; Enzyme N6-(dihydrolipoyl)lysine; [Dihydrolipoyllysine-residue succinyltransferase] S-succinyldihydrolipoyllysine; [Dihydrolipoyllysine-residue acetyltransferase] S-acetyldihydrolipoyllysine

Modules complete in this genome
* Citrate cycle, first carbon oxidation, oxaloacetate => 2-oxoglutarate (M00010)
* Citrate cycle, second carbon oxidation, 2-oxoglutarate => oxaloacetate (M00011)
* Citrate cycle (TCA cycle, Krebs cycle) (M00009)
* Pyruvate oxidation, pyruvate => acetyl-CoA (M00307)

Related pathways
* Glycolysis / Gluconeogenesis; Ascorbate and aldarate metabolism; Fatty acid biosynthesis; Fatty acid degradation; Oxidative phosphorylation; Arginine biosynthesis; Alanine, aspartate and glutamate metabolism; Valine, leucine and isoleucine degradation; Tyrosine metabolism; D-Amino acid metabolism; Glyoxylate and dicarboxylate metabolism
